LPS lipid A biosynthesis in Crenobacter intestini

Class: Bacterial outer membrane biogenesis. Proteins placed by automatic annotation (unreviewed entries).

Member: glucosamine-1-phosphate N-acetyltransferase (EC 2.3.1.157); UDP-N-acetylglucosamine diphosphorylase (EC 2.7.7.23). Genes: glmU (E5K04_07445, A0A4T0UXG3)
  alpha-D-glucosamine 1-phosphate + acetyl-CoA = N-acetyl-alpha-D-glucosamine 1-phosphate + CoA + H(+) [RHEA:13725]
  N-acetyl-alpha-D-glucosamine 1-phosphate + UTP + H(+) = UDP-N-acetyl-alpha-D-glucosamine + diphosphate [RHEA:13509]
Member: UDP-3-O-(3-hydroxymyristoyl)glucosamine N-acyltransferase (EC 2.3.1.191). Genes: lpxD (E5K04_08745, A0A4T0UVR5)
  a UDP-3-O-[(3R)-3-hydroxyacyl]-alpha-D-glucosamine + a (3R)-hydroxyacyl-[ACP] = a UDP-2-N,3-O-bis[(3R)-3-hydroxyacyl]-alpha-D-glucosamine + holo-[ACP] + H(+) [RHEA:53836]
Member: lipid-A-disaccharide synthase (EC 2.4.1.182). Genes: lpxB (E5K04_08760, A0A4T0UVS3)
  a lipid X + a UDP-2-N,3-O-bis[(3R)-3-hydroxyacyl]-alpha-D-glucosamine = a lipid A disaccharide + UDP + H(+) [RHEA:67828]
